Klebsiella pneumoniae isolate 11

Carbohydrate-active enzymes of this genome, by CAZy family (locus or protein name [GenBank protein]).
Taxonomy ID: 573
Lineage: cellular organisms; Bacteria; Pseudomonadati; Pseudomonadota; Gammaproteobacteria; Enterobacterales; Enterobacteriaceae; Klebsiella; complex; Klebsiella pneumoniae
Glycoside Hydrolases (GH) in 68 proteins; GlycosylTransferases (GT) in 45 proteins; Polysaccharide Lyases (PL) in 1 proteins; Carbohydrate Esterases (CE) in 5 proteins; Carbohydrate-Binding Modules (CBM) in 13 proteins

GH1 (8): A8C11_06120 [AOF03514.1]; A8C11_24060 [AOF06817.1]; A8C11_07590 [AOF03793.1]; A8C11_07140 [AOF03709.1]; A8C11_03330 [AOF03000.1]; A8C11_19905 [AOF06063.1]; A8C11_06205 [AOF03531.1]; A8C11_04600 [AOF03237.1]
GH2 (2): A8C11_26000 (LacZ) [AOF07186.1]; A8C11_27205 [AOF07409.1]
GH3 (2): A8C11_03290 [AOF02992.1]; A8C11_21280 [AOF06317.1]
GH4 (7): A8C11_11480 [AOF04523.1]; A8C11_14425 [AOF07747.1]; A8C11_13660 [AOF04919.1]; A8C11_27690 [AOF07501.1]; A8C11_11110 [AOF04453.1]; A8C11_27275 [AOF07423.1]; A8C11_25555 [AOF07102.1]
GH5+CBM35 (1): A8C11_06210 [AOF03532.1]
GH8 (2): A8C11_10410 [AOF04320.1]; A8C11_10450 [AOF04328.1]
GH13 (4): A8C11_14435 [AOF05058.1]; A8C11_10695 [AOF04375.1]; A8C11_24715 [AOF06943.1]; A8C11_28475 [AOF07648.1]
GH18 (1): A8C11_27870 [AOF07536.1]
GH19 (1): A8C11_05235 [AOF03356.1]
GH23 (5): A8C11_07870 [AOF03848.1]; A8C11_15425 [AOF07757.1]; A8C11_13330 [AOF04859.1]; A8C11_22140 (EmtA) [AOF06474.1]; A8C11_05020 [AOF03313.1]
GH23+CBM50+CBM50 (1): A8C11_16620 [AOF05452.1]
GH24 (1): A8C11_28120 [AOF07584.1]
GH31 (2): A8C11_19935 [AOF06068.1]; A8C11_11120 [AOF04455.1]
GH32 (2): A8C11_18105 [AOF05736.1]; A8C11_07200 [AOF07699.1]
GH36 (1): A8C11_12090 [AOF04639.1]
GH37 (2): A8C11_22150 [AOF06476.1]; A8C11_10340 [AOF04307.1]
GH42 (2): A8C11_14220 [AOF05019.1]; A8C11_17685 [AOF05655.1]
GH43 (1): A8C11_16030 [AOF05352.1]
GH43+CBM91 (2): A8C11_14730 [AOF05114.1]; A8C11_08010 [AOF03871.1]
GH53 (1): A8C11_17680 [AOF05654.1]
GH77 (1): A8C11_09855 [AOF04215.1]
GH78 (2): A8C11_24445 [AOF06891.1]; A8C11_24790 [AOF06958.1]
GH102 (1): A8C11_06710 [AOF03628.1]
GH103 (1): A8C11_06030 [AOF03496.1]
GH105 (1): A8C11_28315 [AOF07619.1]
GH186 (2): A8C11_21070 (MdoG) [AOF06275.1]; A8C11_24145 (MdoD) [AOF06834.1]
GHnc (7): A8C11_02555 [AOF02861.1]; A8C11_00625 [AOF02498.1]; A8C11_02035 [AOF02767.1]; A8C11_10690 [AOF04374.1]; A8C11_27065 (fragment) [AOF07386.1]; A8C11_27060 (fragment) [AOF07385.1]; A8C11_21235 [AOF06308.1]
GT2 (10): A8C11_02885 [AOF02918.1]; A8C11_10470 [AOF04332.1]; A8C11_02870 [AOF02916.1]; A8C11_10885 [AOF04413.1]; A8C11_10420 (BcsA) [AOF04322.1]; A8C11_21075 [AOF06276.1]; A8C11_13720 [AOF04930.1]; A8C11_10810 [AOF04398.1]; A8C11_10160 [AOF04274.1]; A8C11_10875 [AOF04411.1]
GT4 (5): A8C11_02970 [AOF02934.1]; A8C11_10865 [AOF04409.1]; A8C11_10870 [AOF04410.1]; A8C11_20675 [AOF06202.1]; A8C11_02975 [AOF02935.1]
GT4+GT2 (1): A8C11_14710 [AOF05110.1]
GT5 (1): A8C11_09895 [AOF04223.1]
GT9 (5): A8C11_10830 [AOF04402.1]; A8C11_10835 [AOF04403.1]; A8C11_10860 [AOF04408.1]; A8C11_21700 [AOF06394.1]; A8C11_10850 [AOF04406.1]
GT19 (1): A8C11_16465 [AOF05429.1]
GT20 (1): A8C11_28330 [AOF07622.1]
GT26 (1): A8C11_12560 [AOF04724.1]
GT28 (1): A8C11_15925 [AOF05331.1]
GT30 (1): A8C11_10880 [AOF04412.1]
GT35 (3): A8C11_20730 [AOF06211.1]; A8C11_09860 [AOF04216.1]; A8C11_09890 [AOF04222.1]
GT51 (4): A8C11_08990 [AOF04056.1]; A8C11_04855 [AOF03281.1]; A8C11_09755 [AOF04196.1]; A8C11_16310 [AOF05401.1]
GT56 (1): A8C11_12550 [AOF04722.1]
GT73 (1): A8C11_10840 [AOF04404.1]
GT83 (1): A8C11_10145 [AOF04271.1]
GT111+GT8 (1): A8C11_02895 [AOF02920.1]
GT119 (2): A8C11_15920 [AOF05330.1]; A8C11_18940 [AOF05897.1]
GT120 (1): A8C11_12555 [AOF04723.1]
GT121 (1): A8C11_10845 [AOF04405.1]
GTnc (1): A8C11_02965 [AOF02933.1]
PL22 (1): A8C11_07235 [AOF03727.1]
CE4 (1): A8C11_24990 [AOF06996.1]
CE4+GH153 (1): A8C11_13725 (PgaB) [AOF07739.1]
CE8 (1): A8C11_19595 [AOF06003.1]
CE9 (1): A8C11_19105 [AOF05921.1]
CE11 (1): A8C11_15955 [AOF05337.1]
CBM34+GH13 (1): A8C11_17230 [AOF05566.1]
CBM41+CBM48+GH13 (1): A8C11_16290 [AOF05398.1]
CBM48+GH13 (2): A8C11_09905 [AOF04225.1]; A8C11_09910 [AOF04226.1]
CBM50 (4): A8C11_25330 [AOF07060.1]; A8C11_06380 (NlpD) [AOF03565.1]; A8C11_21775 [AOF06409.1]; A8C11_07500 [AOF03776.1]